7,8-dihydroneopterin triphosphate biosynthesis in Sporisorium scitamineum

Class: Cofactor biosynthesis. Proteins placed by automatic annotation (unreviewed entries).

Other members. Genes: SSCI81930.1 (A0A0F7SDZ0)
